EMBL GEMs Neosynechococcus sphagnicola sy1 CAUP A 1101: Fructose and mannose metabolism
Organism: Neosynechococcus sphagnicola sy1 CAUP A 1101
3 reactions and 4 genes.
The model file names no subsystems; reactions are grouped by the subsystem or pathway that their identifiers have in BiGG, VMH, KEGG or MetaCyc, so a group may be only a fragment of its pathway.

1. D Fructose 1 phosphate D glyceraldehyde 3 phosphate lyase, EC 4.1.2.13
   D-Fructose 1-phosphate <-> Dihydroxyacetone phosphate + D-Glyceraldehyde  (cytosol)
   Genes: WP_036531243.1

2. Mannose 1 phosphate guanylyltransferase, EC 2.7.7.13
   GTP + H+ + D-Mannose 1-phosphate -> GDP-D-mannose + Diphosphate  (cytosol)
   Genes: WP_036531051.1 or WP_036532245.1

3. D sorbitol dehydrogenase  D fructose producing, EC 1.1.1.15
   NAD+ + D-Sorbitol -> D-Fructose + H+ + NADH  (cytosol)
   Genes: WP_036532887.1